Betaine biosynthesis via choline pathway in Coffea canephora

Class: Amine and polyamine biosynthesis. Proteins placed by automatic annotation (unreviewed entries).

Sub-pathway: betaine aldehyde from choline (monooxygenase route)
Step 1 of 1: choline monooxygenase (EC 1.14.15.7). Genes: GSCOC_T00028092001 (A0A068UL25)
  choline + 2 reduced [2Fe-2S]-[ferredoxin] + O2 + 2 H(+) = betaine aldehyde hydrate + 2 oxidized [2Fe-2S]-[ferredoxin] + H2O [RHEA:17769]
